A KEGG organism pathway
Organism: Actinomadura graeca (Prokaryotes > Bacteria > Actinomycetota > Actinomadura)
Projected from a reference pathway through KEGG orthologs, so not all of it need apply to this organism.

Reactions
- Succinate + Quinone => Fumarate + Hydroquinone. Quinone + Succinate <=> Hydroquinone + Fumarate (R02164, EC 1.3.5.1). Catalysed by succinate dehydrogenase flavoprotein subunit: AGRA3207_005806, AGRA3207_005816; succinate dehydrogenase iron-sulfur subunit: AGRA3207_005807, AGRA3207_005815; succinate dehydrogenase cytochrome b subunit: AGRA3207_005817.
- Ubiquinone + NADH + H+ => Ubiquinol + NAD+. Ubiquinone + NADH + H+ + 4 H+ <=> Ubiquinol + NAD+ + 4 H+ (R11945, EC 7.1.1.2). Catalysed by NADH-quinone oxidoreductase subunit A: AGRA3207_004734, AGRA3207_004779, AGRA3207_006230; NADH-quinone oxidoreductase subunit B: AGRA3207_004735, AGRA3207_004780; NADH-quinone oxidoreductase subunit C: AGRA3207_004736, AGRA3207_004781; NADH-quinone oxidoreductase subunit D: AGRA3207_004647, AGRA3207_004737; NADH-quinone oxidoreductase subunit E: nuoE (AGRA3207_004738); NADH-quinone oxidoreductase subunit F: nuoF (AGRA3207_004739); NADH-quinone oxidoreductase subunit G: AGRA3207_004740; NADH-quinone oxidoreductase subunit H: nuoH (AGRA3207_004741), AGRA3207_004782, AGRA3207_006232; NADH-quinone oxidoreductase subunit I: nuoI (AGRA3207_004742), AGRA3207_004784; NADH-quinone oxidoreductase subunit J: AGRA3207_004743, AGRA3207_004785, AGRA3207_006233; NADH-quinone oxidoreductase subunit K: nuoK (AGRA3207_004744), nuoK (AGRA3207_004786); NADH-quinone oxidoreductase subunit L: nuoL (AGRA3207_004745), AGRA3207_004787, AGRA3207_006235; NADH-quinone oxidoreductase subunit M: AGRA3207_004746, AGRA3207_004788, AGRA3207_006236; NADH-quinone oxidoreductase subunit N: nuoN (AGRA3207_004747), AGRA3207_004789, AGRA3207_006237; NAD(P)H-quinone oxidoreductase subunit 4L: nuoK (AGRA3207_006234).

Other genes on the map
- AGRA3207_001464: NAD(P)/FAD-dependent oxidoreductase [K03885; EC 1.6.5.9]
- AGRA3207_005707: NAD(P)/FAD-dependent oxidoreductase [K03885; EC 1.6.5.9]
- AGRA3207_006746: Rieske 2Fe-2S domain-containing protein [K03890; EC 7.1.1.8]
- AGRA3207_000931: ubiquinol-cytochrome c reductase cytochrome b subunit [K03891; EC 7.1.1.8]
- AGRA3207_006747: ubiquinol-cytochrome c reductase cytochrome b subunit [K03891; EC 7.1.1.8]
- AGRA3207_007040: ubiquinol-cytochrome c reductase cytochrome b subunit [K03891; EC 7.1.1.8]
- AGRA3207_006745: c-type cytochrome [K03889; EC 7.1.1.8]
- AGRA3207_000617: protoheme IX farnesyltransferase [K02257; EC 2.5.1.141]
- AGRA3207_006726: cytochrome c oxidase subunit 4 [K27109; EC 7.1.1.9]
- AGRA3207_006744: heme-copper oxidase subunit III [K02276; EC 7.1.1.9]
- ctaD (AGRA3207_001669): cytochrome c oxidase subunit I [K02274; EC 7.1.1.9]
- ctaD (AGRA3207_003645): cytochrome c oxidase subunit I [K02274; EC 7.1.1.9]
- ctaD (AGRA3207_006725): cytochrome c oxidase subunit I [K02274; EC 7.1.1.9]
- ctaD (AGRA3207_007039): cytochrome c oxidase subunit I [K02274; EC 7.1.1.9]
- coxB (AGRA3207_006724): cytochrome c oxidase subunit II [K02275; EC 7.1.1.9]
- AGRA3207_000615: heme A synthase [K02259; EC 1.17.99.9]
- AGRA3207_001014: cytochrome ubiquinol oxidase subunit I [K00425; EC 7.1.1.7]
- AGRA3207_005253: cytochrome ubiquinol oxidase subunit I [K00425; EC 7.1.1.7]
- AGRA3207_001013: cytochrome d ubiquinol oxidase subunit II [K00426; EC 7.1.1.7]
- AGRA3207_005252: cytochrome d ubiquinol oxidase subunit II [K00426; EC 7.1.1.7]
- AGRA3207_002653: F0F1 ATP synthase subunit alpha [K02111; EC 7.1.2.2, 7.2.2.1]
- atpD (AGRA3207_002651): F0F1 ATP synthase subunit beta [K02112; EC 7.1.2.2, 7.2.2.1]
- AGRA3207_002652: F0F1 ATP synthase subunit gamma [K02115]
- AGRA3207_002654: F0F1 ATP synthase subunit delta [K02113]
- AGRA3207_002650: F0F1 ATP synthase subunit epsilon [K02114]
- atpB (AGRA3207_002657): F0F1 ATP synthase subunit A [K02108]
- AGRA3207_002655: F0F1 ATP synthase subunit B [K02109]
- atpE (AGRA3207_002656): ATP synthase F0 subunit C [K02110]
- AGRA3207_004635: inorganic diphosphatase [K01507; EC 3.6.1.1]
- AGRA3207_003821: RNA degradosome polyphosphate kinase [K00937; EC 2.7.4.1]
- ppk2 (AGRA3207_001754): polyphosphate kinase 2 [K22468; EC 2.7.4.34]

Compounds on the reference map, across all species
H2O; ATP; NAD+; NADH; Oxygen; ADP; Orthophosphate; Diphosphate; Succinate; H+; Fumarate; Triphosphate

Name of this pathway: Oxidative phosphorylation - Actinomadura graeca
KEGG pathway agra00190
Class: Metabolism > Energy metabolism

Modules complete in this genome
- NADH:quinone oxidoreductase, prokaryotes (M00144)
- Cytochrome bc1 complex respiratory unit (M00151)
- Cytochrome c oxidase, prokaryotes (M00155)
- F-type ATPase, prokaryotes and chloroplasts (M00157)
